A KEGG organism pathway
Organism: Silene latifolia (white campion) (Eukaryotes > Plants > Eudicots > Pink family)
Derived from the reference map by orthology, which does not show that the pathway is active here.
Only part of this genome's gene assignments is listed here.

Reaction sequence 1 (genes listed for only part of it):
(1) Nitrate => Nitrite. Nitrite + NAD+ + H2O <=> Nitrate + NADH + H+ (R00794, EC 1.7.1.1, 1.7.1.2). Catalysed by nitrate reductase (NAD(P)H): 141586280. Alternatively: Nitrite + NADP+ + H2O <=> Nitrate + NADPH + H+ (R00796, EC 1.7.1.2, 1.7.1.3). Catalysed by nitrate reductase (NAD(P)H): 141586280.
(2) Nitrite => Ammonia. Reaction R00790 or R00787 or R00789.

Further reactions:
Ammonia => L-Glutamine. ATP + L-Glutamate + Ammonia <=> ADP + Orthophosphate + L-Glutamine (R00253, EC 6.3.1.2). Catalysed by glutamine synthetase: 141611859.
L-Glutamine => L-Glutamate. 2 L-Glutamate + 2 Oxidized ferredoxin <=> L-Glutamine + 2-Oxoglutarate + 2 Reduced ferredoxin + 2 H+ (R00021, EC 1.4.7.1). Catalysed by glutamate synthase (ferredoxin): 141657297.
L-Glutamate <=> Ammonia. L-Glutamate + NAD+ + H2O <=> 2-Oxoglutarate + Ammonia + NADH + H+ (R00243, EC 1.4.1.3). Catalysed by glutamate dehydrogenase (NAD(P)+): 141642227.
L-Glutamate <=> Ammonia. L-Glutamate + NADP+ + H2O <=> 2-Oxoglutarate + Ammonia + NADPH + H+ (R00248, EC 1.4.1.3). Catalysed by glutamate dehydrogenase (NAD(P)+): 141642227.
CO2 => HCO3-. HCO3- + H+ <=> CO2 + H2O (R10092, EC 4.2.1.1). Catalysed by carbonic anhydrase: 141639101.
Formamide => Ammonia + Formate. Formamide + H2O <=> Formate + Ammonia (R00524, EC 3.5.1.49). Catalysed by formamidase: 141623120.

Other genes on the map:
141590863: high-affinity nitrate transporter 2.1-like [K02575]
141590864: high affinity nitrate transporter 2.4-like [K02575]
141590866: high-affinity nitrate transporter 2.1-like [K02575]
141591003: high-affinity nitrate transporter 2.1-like [K02575]
141591005: high affinity nitrate transporter 2.4-like [K02575]
141596157: high affinity nitrate transporter 2.5-like [K02575]
141598642: high affinity nitrate transporter 2.5-like [K02575]
141602333: high-affinity nitrate transporter 2.1-like [K02575]
141608413: high affinity nitrate transporter 2.5-like [K02575]
141609279: high affinity nitrate transporter 2.5-like [K02575]
141623080: high affinity nitrate transporter 2.7 [K02575]
141623562: high affinity nitrate transporter 2.5-like [K02575]
141639189: high affinity nitrate transporter 2.4-like [K02575]
141639773: high affinity nitrate transporter 2.4-like [K02575]
141655679: high affinity nitrate transporter 2.5-like [K02575]

The pathway described above: Nitrogen metabolism - Silene latifolia (white campion)
KEGG pathway slaf00910
Class: Metabolism > Energy metabolism

Modules complete in this genome:
Assimilatory nitrate reduction, nitrate => ammonia (M00531)
